Photosynthesis > photophosphorylation > photosystem II > LHC-II complex
Oryza alta, MapMan bin assignment (PLAZA 5.0)

Identifier: 1.1.1.1
Parent bin: Photosynthesis > photophosphorylation > photosystem II
Child terms with annotated genes: Photosynthesis > photophosphorylation > photosystem II > LHC-II complex > component LHCb1/2/3 (7); Photosynthesis > photophosphorylation > photosystem II > LHC-II complex > component LHCb4 (2); Photosynthesis > photophosphorylation > photosystem II > LHC-II complex > component LHCb5 (2); Photosynthesis > photophosphorylation > photosystem II > LHC-II complex > component LHCb6 (2); Photosynthesis > photophosphorylation > photosystem II > LHC-II complex > component LHCq (1)

Photosynthesis > photophosphorylation > photosystem II > LHC-II complex > component LHCb1/2/3 (7):
GWHGAZTO092071, GWHGAZTO075405, GWHGAZTO050929, GWHGAZTO097359, GWHGAZTO044568, GWHGAZTO025275, GWHGAZTO004775

Photosynthesis > photophosphorylation > photosystem II > LHC-II complex > component LHCb4 (2):
- GWHGAZTO044541
- GWHGAZTO092049

Photosynthesis > photophosphorylation > photosystem II > LHC-II complex > component LHCb5 (2):
- GWHGAZTO011102
- GWHGAZTO063021

Photosynthesis > photophosphorylation > photosystem II > LHC-II complex > component LHCb6 (2):
GWHGAZTO079571, GWHGAZTO029885

Photosynthesis > photophosphorylation > photosystem II > LHC-II complex > component LHCq (1):
GWHGAZTO097134
